# Polyketide sugar unit biosynthesis - Candidatus Nitronauta litoralis
KEGG pathway nli00523
Organism: Candidatus Nitronauta litoralis (Prokaryotes > Bacteria > Nitrospinota > Nitronauta)
The steps and any description are KEGG's general ones. This genome's genes are matched to them by orthology.
Only part of this genome's gene assignments is listed here.
Class: Metabolism > Metabolism of terpenoids and polyketides

[dTDP-L-Rha biosynthesis, Glc-1P => dTDP-L-Rha (module M00793, complete in this genome)]
1) D-Glucose 1-phosphate => dTDP-glucose. dTTP + D-Glucose 1-phosphate <=> Diphosphate + dTDP-glucose (R02328, EC 2.7.7.24). Catalysed by glucose-1-phosphate thymidylyltransferase: rfbA (G3M70_09965); UDP-N-acetylglucosamine diphosphorylase / glucose-1-phosphate thymidylyltransferase / UDP-N-acetylgalactosamine diphosphorylase / glucosamine-1-phosphate N-acetyltransferase / galactosamine-1-phosphate N-acetyltransferase: G3M70_00770.
2) dTDP-glucose => dTDP-4-oxo-6-deoxy-D-glucose. dTDP-glucose <=> dTDP-4-oxo-6-deoxy-D-glucose + H2O (R06513, EC 4.2.1.46). Catalysed by dTDP-glucose 4,6-dehydratase: G3M70_06365, rfbB (G3M70_09970), G3M70_11040.
3) dTDP-4-oxo-6-deoxy-D-glucose <=> dTDP-4-dehydro-beta-L-rhamnose (R06514, EC 5.1.3.13). Catalysed by dTDP-4-dehydrorhamnose 3,5-epimerase: rfbC (G3M70_09755).
4) dTDP-4-dehydro-beta-L-rhamnose => dTDP-L-rhamnose. dTDP-L-rhamnose + NADP+ <=> dTDP-4-dehydro-beta-L-rhamnose + NADPH + H+ (R02777, EC 1.1.1.133). Catalysed by dTDP-4-dehydrorhamnose reductase: rfbD (G3M70_09940).

[Further reactions]
* dTDP-6-deoxy-beta-L-talose <=> dTDP-L-rhamnose (R10279, EC 5.1.3.25). Catalysed by dTDP-L-rhamnose 4-epimerase: G3M70_16800.

[Modules complete in this genome]
* dTDP-L-Rha biosynthesis, Glc-1P => dTDP-L-Rha (M00793)
